UMP biosynthesis via salvage pathway in Lacunisphaera limnophila

Class: Pyrimidine metabolism. Proteins placed by automatic annotation (unreviewed entries).

Sub-pathway: UMP from uracil
Step 1 of 1: uracil phosphoribosyltransferase (EC 2.4.2.9). Genes: upp (Verru16b_01015, A0A1D8AST4)
  UMP + diphosphate = 5-phospho-alpha-D-ribose 1-diphosphate + uracil [RHEA:13017]
